Organism: Leekyejoonella antrihumi. Proteins placed by automatic annotation (unreviewed entries).

Member: thymidylate synthase (EC 2.1.1.45). Genes: thyA (FGL98_05255, A0A563E705)
  dUMP + (6R)-5,10-methylene-5,6,7,8-tetrahydrofolate = 7,8-dihydrofolate + dTMP [RHEA:12104]

Pathway: dTTP biosynthesis (pyrimidine metabolism) in Leekyejoonella antrihumi.
